Target: GTF2IRD1
Organism: Homo sapiens
Evidence: text mining, prediction, high-throughput screens or automatic expansion of pathway diagrams; not curated as such by hand
Identifier: Q9UHL9
Protein name: General transcription factor II-I repeat domain-containing protein 1

Text-mined or predicted regulation:
1. GSK3B (Glycogen synthase kinase-3 beta) acts on GTF2IRD1 [NetworKIN; PMID 17570479]
2. MAPK14 (Mitogen-activated protein kinase 14) acts on GTF2IRD1 [NetworKIN; PMID 17570479]
3. GTF2IRD1 (General transcription factor II-I repeat domain-containing protein 1) induces transcription of GTF2IRD1 [ExTRI; PMID 20007321, 23145142]
4. MEF2C (Myocyte-specific enhancer factor 2C) induces transcription of GTF2IRD1 [ExTRI; PMID 12857748]
5. Transcription factors without a cited paper, each regulates transcription of GTF2IRD1: ADNP, ASCL1, EHF, GATA6, GRHL2, HSF1, KLF5, MAZ, MBD3, MEF2B, MYCN, NCOA2, NFYA, NFYB, NR2F1, NR2F2, PROX1, SNAI2, TCF4, TP63, USF1, ZBTB7A, ZNF143, ZNF24, ZNF263, ZNF740, ZNF92 [ReMap, DoRothEA confidence D]; CEBPA, CTCF, EGR1, ESR1, ETS1, FOS, FOXA1, GATA2, GATA3, SPI1, STAT1 [PAZAR, DoRothEA confidence D]; ESRRA [HOCOMOCO, JASPAR, ReMap, DoRothEA confidence C]; HNF4A, TFAP2C [PAZAR, ReMap, DoRothEA confidence B]
6. Phosphorylation at Ser448 by GSK3B [KEA; PMID 17570479]; MAPK14 [KEA; PMID 17570479]